Tricarboxylic acid cycle in Persephonella marina EX-H1

Class: Carbohydrate metabolism. Proteins placed by automatic annotation (unreviewed entries).

Sub-pathway: isocitrate from oxaloacetate
Step 1 of 2: citrate synthase (unknown stereospecificity) (EC 2.3.3.16); citrate (Si)-synthase (EC 2.3.3.1). Genes: PERMA_1528 (C0QRJ9)
  oxaloacetate + acetyl-CoA + H2O = citrate + CoA + H(+) [RHEA:16845]
Step 2 of 2: aconitate hydratase (EC 4.2.1.3); 2-methylisocitrate dehydratase (EC 4.2.1.99). Genes: acnB (PERMA_1441, C0QRB3)
  citrate = D-threo-isocitrate [RHEA:10336]
  (2S,3R)-3-hydroxybutane-1,2,3-tricarboxylate = 2-methyl-cis-aconitate + H2O [RHEA:17941]

Sub-pathway: succinate from succinyl-CoA (ligase route)
Step 1 of 1: succinate--CoA ligase (ADP-forming) (EC 6.2.1.5); succinate--CoA ligase (GDP-forming) (EC 6.2.1.4). Genes: sucD (PERMA_1134, C0QQH4)
  succinate + ATP + CoA = succinyl-CoA + ADP + phosphate [RHEA:17661]
  GTP + succinate + CoA = succinyl-CoA + GDP + phosphate [RHEA:22120]

Sub-pathway: fumarate from succinate (eukaryal route)
Step 1 of 1: succinate dehydrogenase (EC 1.3.5.1). Genes: sdhA (PERMA_1387, C0QR59)
  a quinone + succinate = fumarate + a quinol [RHEA:40523]

Not placed at a step:
Other members. Genes: PERMA_1040 (C0QQ80), PERMA_1714 (C0QS32)
